Pyrimidine salvage in Ornithobacterium rhinotracheale DSM 15997

Genome GCF_000265465.1 (Bacteroidota); 8 of 11 orthologous groups present.

- Cdd, Cytidine deaminase (COG0295; EC 3.5.4.5): ORNRH_RS09285 (WP_014791596.1, 158 aa)
- SsnA, Cytosine deaminase (COG0402; EC 3.5.4.1): ORNRH_RS00995 (WP_014790051.1, 326 aa)
- Upp, Uracil phosphoribosyltransferase (COG0035; EC 2.4.2.9): ORNRH_RS10460 (WP_014791816.1, 219 aa)
- Udk, Uridine kinase (COG0572; EC 2.7.1.48): ORNRH_RS09210 (WP_014791581.1, 205 aa)
- NrdB, Ribonucleotide reductase beta subunit (COG0208; EC 1.17.4.1): ORNRH_RS06695 (WP_014791125.1, 324 aa)
- NrdA, Ribonucleotide reductase alpha subunit (COG0209; EC 1.17.4.1): ORNRH_RS06705 (WP_014791127.1, 551 aa)
- Tdk, Thymidine kinase (COG1435; EC 2.7.1.21): ORNRH_RS03565 (WP_014790539.1, 196 aa)
- Udp, Uridine phosphorylase (COG2820; EC 2.4.2.3): ORNRH_RS06215 (WP_014791036.1, 280 aa)
Not found in this genome: PyrR (COG2065), DeoA (COG0213), URH1 (COG1957)
